Organism: Aeromonas molluscorum 848. Proteins placed by automatic annotation (unreviewed entries).

Sub-pathway: (S)-tetrahydrodipicolinate from L-aspartate
Step 1 of 4: aspartate kinase (EC 2.7.2.4). Genes: G113_13319 (R1GSJ8), G113_08890 (R1GV31)
  L-aspartate + ATP = 4-phospho-L-aspartate + ADP [RHEA:23776]
Step 1 of 4: aspartate kinase (EC 2.7.2.4); homoserine dehydrogenase (EC 1.1.1.3). Genes: metL (G113_01304, R1H8T7)
  L-aspartate + ATP = 4-phospho-L-aspartate + ADP [RHEA:23776]
  L-homoserine + NADP(+) = L-aspartate 4-semialdehyde + NADPH + H(+) [RHEA:15761]
  L-homoserine + NAD(+) = L-aspartate 4-semialdehyde + NADH + H(+) [RHEA:15757]
Step 2 of 4: aspartate-semialdehyde dehydrogenase (EC 1.2.1.11). Genes: asd (G113_16530, R1H0A9), asd (G113_13990, R1H1L4)
  L-aspartate 4-semialdehyde + phosphate + NADP(+) = 4-phospho-L-aspartate + NADPH + H(+) [RHEA:24284]
Step 3 of 4: 4-hydroxy-tetrahydrodipicolinate synthase (EC 4.3.3.7). Genes: dapA (G113_02279, R1FAA5), dapA (G113_05563, R1H6G2)
  L-aspartate 4-semialdehyde + pyruvate = (2S,4S)-4-hydroxy-2,3,4,5-tetrahydrodipicolinate + H2O + H(+) [RHEA:34171]
Step 4 of 4: 4-hydroxy-tetrahydrodipicolinate reductase (EC 1.17.1.8). Genes: dapB (G113_09135, R1HAF7)
  (S)-2,3,4,5-tetrahydrodipicolinate + NADP(+) + H2O = (2S,4S)-4-hydroxy-2,3,4,5-tetrahydrodipicolinate + NADPH + H(+) [RHEA:35331]
  (S)-2,3,4,5-tetrahydrodipicolinate + NAD(+) + H2O = (2S,4S)-4-hydroxy-2,3,4,5-tetrahydrodipicolinate + NADH + H(+) [RHEA:35323]

Sub-pathway: LL-2,6-diaminopimelate from (S)-tetrahydrodipicolinate (succinylase route)
Step 1 of 3: 2,3,4,5-tetrahydropyridine-2,6-dicarboxylate N-succinyltransferase (EC 2.3.1.117). Genes: dapD (G113_01624, R1H8J4)
  (S)-2,3,4,5-tetrahydrodipicolinate + succinyl-CoA + H2O = (S)-2-succinylamino-6-oxoheptanedioate + CoA [RHEA:17325]
Step 3 of 3: succinyl-diaminopimelate desuccinylase (EC 3.5.1.18). Genes: dapE (G113_04773, R1F8X6)
  N-succinyl-(2S,6S)-2,6-diaminopimelate + H2O = (2S,6S)-2,6-diaminopimelate + succinate [RHEA:22608]

Sub-pathway: DL-2,6-diaminopimelate from LL-2,6-diaminopimelate
Step 1 of 1: diaminopimelate epimerase (EC 5.1.1.7). Genes: dapF (G113_02619, R1FA67)
  (2S,6S)-2,6-diaminopimelate = meso-2,6-diaminopimelate [RHEA:15393]

Sub-pathway: L-lysine from DL-2,6-diaminopimelate
Step 1 of 1: diaminopimelate decarboxylase (EC 4.1.1.20). Genes: lysA (G113_02624, R1HE27)
  meso-2,6-diaminopimelate + H(+) = L-lysine + CO2 [RHEA:15101]

Pathway: L-lysine biosynthesis via DAP pathway (amino-acid biosynthesis) in Aeromonas molluscorum 848.
